MapMan bin: RNA processing > RNA surveillance > exosome complex > associated co-factor activities > SUPERKILLER (SKI) regulation complex > component SKI3
Species: Acer truncatum
Database: MapMan bin assignment (PLAZA 5.0)
Identifier: 16.4.1.2.6.2
Parent bin: RNA processing > RNA surveillance > exosome complex > associated co-factor activities > SUPERKILLER (SKI) regulation complex

Genes assigned to this bin (1):
- Atru.chr13.20
